One subsystem of EMBL GEMs Acidomonas methanolica NBRC 104435 MB58, a genome-scale metabolic model of Acidomonas methanolica NBRC 104435 MB58: 9 reactions and 7 genes.
The model file names no subsystems; reactions are grouped by the subsystem or pathway that their identifiers have in BiGG, VMH, KEGG or MetaCyc, so a group may be only a fragment of its pathway.

- Allantoin + H2O → Allantoate + H+ in the cytosol. Allantoinase (EC 3.5.2.5), encoded by WP_042057824.1.
- 2-Oxoglutarate + L-Glutamine + 2 H+ + 2 Reduced ferredoxin → 2 L-Glutamate + 2 Oxidized ferredoxin in the cytosol. L-glutamate ferredoxin oxidoreductase (EC 1.4.7.1), encoded by WP_042060315.1.
- CO2 + 5,10-Methylenetetrahydrofolate + NADH + Ammonium → Glycine + NAD+ + 5,6,7,8-Tetrahydrofolate in the cytosol. GLYCL 2 (EC 2.1.2.10), encoded by WP_081797452.1.
- CO2 + H2O ⇌ Carbonic acid in the cytosol. Carboxylic acid dissociation, encoded by WP_042062056.1.
- Menaquinol 8 [cytosol] + Nitrate [periplasm] → Menaquinone 8 [cytosol] + H2O [periplasm] + Nitrite [periplasm]. Nitrate reductase (Menaquinol-8) (periplasm) (EC 1.7.99.4), no gene assigned.
- NADH + 2 Nitric oxide + 2 O2 → H+ + NAD+ + 2 Nitrate in the cytosol. Nitric oxide dioxygenase (EC 1.14.12.17), encoded by WP_042061452.1.
- NADPH + 2 Nitric oxide + 2 O2 → H+ + NADP+ + 2 Nitrate in the cytosol. Nitric oxide dioxygenase (EC 1.14.12.17), encoded by WP_042061452.1.
- Menaquinol 8 [cytosol] + 2 Nitric oxide [periplasm] → Menaquinone 8 [cytosol] + H2O [periplasm] + Nitrous oxide [periplasm]. Nitric Oxide reductase (cytochrome b) periplasmic, encoded by WP_042061450.1.
- 2 H+ + H2O + (-)-Ureidoglycolate → CO2 + Glyoxylate + 2 Ammonium in the cytosol. Ureidoglycolate hydrolase (EC 3.5.3.19), encoded by WP_042056789.1.

Subsystem: Nitrogen metabolism